Nucleotide metabolism > purines > catabolism > ureidoglycine aminohydrolase
Oryza alta, MapMan bin assignment (PLAZA 5.0)

Identifier: 6.1.5.9
Parent bin: Nucleotide metabolism > purines > catabolism

Genes assigned to this bin (2):
- GWHGAZTO043934
- GWHGAZTO091472
